Multi-process regulation > Programmed Cell Death (PCD) system > LSD-interacting PCD regulatory protein (GILP)
Brachypodium distachyon, MapMan bin assignment (PLAZA 5.0)

Identifier: 27.2.2
Parent bin: Multi-process regulation > Programmed Cell Death (PCD) system

Genes assigned to this bin (1):
- LOC100833299 (GSH-induced LITAF domain protein)
